Iron-sulfur cluster biosynthesis in Pandoraea morbifera

Class: Cofactor biosynthesis. Proteins placed by automatic annotation (unreviewed entries).

Member: cysteine desulfurase (EC 2.8.1.7). Genes: iscS (PMO31116_02353, A0A5E4V365), iscS (PMO31116_02520, A0A5E4VD12)
  (sulfur carrier)-H + L-cysteine = (sulfur carrier)-SH + L-alanine [RHEA:43892]
